D-ribose degradation in Pseudonocardia ammonioxydans

Class: Carbohydrate metabolism. Proteins placed by automatic annotation (unreviewed entries).

Sub-pathway: D-ribose 5-phosphate from beta-D-ribopyranose
Step 2 of 2: ribokinase (EC 2.7.1.15). Genes: rbsK (SAMN05216207_102239, A0A1I5C5U0), rbsK (SAMN05216207_106312, A0A1I5HEF8)
  D-ribose + ATP = D-ribose 5-phosphate + ADP + H(+) [RHEA:13697]
